A KEGG organism pathway
Organism: Nocardia yunnanensis (Prokaryotes > Bacteria > Actinomycetota > Nocardia)
Derived from the reference map by orthology, which does not show that the pathway is active here.

## Reaction sequence 1
1) L-Aspartate => Iminoaspartate. L-Aspartate + Oxygen <=> Iminoaspartate + Hydrogen peroxide (R00481, EC 1.4.3.16). Catalysed by L-aspartate oxidase: D7D52_19370.
2) Iminoaspartate => Quinolinate. Quinolinate + 2 H2O + Orthophosphate <=> Iminoaspartate + Glycerone phosphate (R04292, EC 2.5.1.72). Catalysed by quinolinate synthase: nadA (D7D52_19365).
3) Quinolinate => Nicotinate D-ribonucleotide. Nicotinate D-ribonucleotide + Diphosphate + CO2 <=> Quinolinate + 5-Phospho-alpha-D-ribose 1-diphosphate (R03348, EC 2.4.2.19). Catalysed by nicotinate-nucleotide pyrophosphorylase (carboxylating): D7D52_19375.
4) Nicotinate D-ribonucleotide <=> Deamino-NAD+. ATP + Nicotinate D-ribonucleotide <=> Diphosphate + Deamino-NAD+ (R03005, EC 2.7.7.18). Catalysed by nicotinate-nucleotide adenylyltransferase: D7D52_09400.
5) Deamino-NAD+ => NAD+. ATP + Deamino-NAD+ + Ammonia <=> AMP + Diphosphate + NAD+ (R00189, EC 6.3.1.5). Catalysed by NAD+ synthase: D7D52_09205. Alternatively: ATP + Deamino-NAD+ + L-Glutamine + H2O <=> AMP + Diphosphate + NAD+ + L-Glutamate (R00257, EC 6.3.5.1). Catalysed by NAD+ synthase (glutamine-hydrolysing): D7D52_11965.

## Further reactions
- Maleamate => Maleic acid. Maleic acid + Ammonia <=> Maleamate + H2O (R03540, EC 3.5.1.107). Catalysed by maleamate amidohydrolase: D7D52_28000.
- Maleic acid <=> Fumarate (R01087, EC 5.2.1.1). Catalysed by maleate isomerase: D7D52_27870, D7D52_27885.
- Succinate semialdehyde => Succinate. Succinate semialdehyde + NAD+ + H2O <=> Succinate + NADH + H+ (R00713, EC 1.2.1.16). Catalysed by succinate-semialdehyde dehydrogenase / glutarate-semialdehyde dehydrogenase: D7D52_03130, D7D52_03690, D7D52_07410, D7D52_08475, D7D52_24525, D7D52_26480, D7D52_35695.
- Succinate semialdehyde => Succinate. Succinate semialdehyde + NADP+ + H2O <=> Succinate + NADPH + H+ (R00714, EC 1.2.1.16, 1.2.1.79). Catalysed by succinate-semialdehyde dehydrogenase / glutarate-semialdehyde dehydrogenase: D7D52_03130, D7D52_03690, D7D52_07410, D7D52_08475, D7D52_24525, D7D52_26480, D7D52_35695.
- Nicotinate D-ribonucleotide <=> Nicotinate. Nicotinate D-ribonucleotide + Diphosphate + ADP + Orthophosphate <=> Nicotinate + 5-Phospho-alpha-D-ribose 1-diphosphate + ATP + H2O + H+ (R01724, EC 6.3.4.21). Catalysed by nicotinate phosphoribosyltransferase: D7D52_11190.
- Nicotinate D-ribonucleotide => Nicotinate D-ribonucleoside. Nicotinate D-ribonucleotide + H2O <=> Nicotinate D-ribonucleoside + Orthophosphate (R03346, EC 3.1.3.5). Catalysed by 5'-nucleotidase: D7D52_30450; 5'-nucleotidase: D7D52_29085.
- Nicotinate D-ribonucleoside <=> Nicotinate. Nicotinate D-ribonucleoside + Orthophosphate <=> Nicotinate + alpha-D-Ribose 1-phosphate + H+ (R02295, EC 2.4.2.1). Catalysed by purine-nucleoside phosphorylase: D7D52_15570.
- Deamino-NAD+ => Nicotinate D-ribonucleotide. Deamino-NAD+ + H2O <=> AMP + Nicotinate D-ribonucleotide (R03004, EC 3.6.1.22, 3.6.1.9). Catalysed by NAD+ diphosphatase: D7D52_00115; nucleoside triphosphate diphosphatase: D7D52_02350.
- Nicotinamide => Nicotinate. Nicotinamide + H2O <=> Nicotinate + Ammonia (R01268, EC 3.5.1.19). Catalysed by nicotinamidase/pyrazinamidase: D7D52_11200.
- NAD+ => Nicotinamide D-ribonucleotide. NAD+ + H2O <=> AMP + Nicotinamide D-ribonucleotide (R00103, EC 3.6.1.22, 3.6.1.9). Catalysed by NAD+ diphosphatase: D7D52_00115; nucleoside triphosphate diphosphatase: D7D52_02350.
- Nicotinamide D-ribonucleotide <=> NAD+. ATP + Nicotinamide D-ribonucleotide <=> Diphosphate + NAD+ (R00137, EC 2.7.7.18). Catalysed by nicotinate-nucleotide adenylyltransferase: D7D52_09400.
- NAD+ => NADP+. ATP + NAD+ <=> ADP + NADP+ (R00104, EC 2.7.1.23). Catalysed by NAD+ kinase: D7D52_32110.
- NAD+ => Nicotinamide. NAD+ + Histone N6-acetyl-L-lysine + H2O <=> Nicotinamide + Histone-L-lysine + O-Acetyl-ADP-ribose + H+ (R10633, EC 2.3.1.286). Catalysed by NAD-dependent protein deacetylase/lipoamidase: D7D52_04535.
- NAD+ => Nicotinamide. NAD+ + Protein N6-acetyl-L-lysine + H2O <=> Nicotinamide + Protein lysine + O-Acetyl-ADP-ribose + H+ (R10634, EC 2.3.1.286). Catalysed by NAD-dependent protein deacetylase/lipoamidase: D7D52_04535.
- NAD+ <=> NADP+. NADPH + NAD+ + H+ <=> NADP+ + NADH + H+ (R13176, EC 7.1.1.1). Catalysed by proton-translocating NAD(P)+ transhydrogenase subunit alpha: D7D52_15300, D7D52_15305; proton-translocating NAD(P)+ transhydrogenase subunit beta: D7D52_15310.
- Nicotinamide D-ribonucleotide => Nicotinate D-ribonucleotide. Nicotinamide D-ribonucleotide + H2O <=> Nicotinate D-ribonucleotide + Ammonia (R02322, EC 3.5.1.42). Catalysed by nicotinamide-nucleotide amidase: D7D52_12585, D7D52_14320.
- Nicotinamide D-ribonucleotide => Nicotinamide-beta-riboside. Nicotinamide D-ribonucleotide + H2O <=> Nicotinamide-beta-riboside + Orthophosphate (R02323, EC 3.1.3.5). Catalysed by 5'-nucleotidase: D7D52_30450; 5'-nucleotidase: D7D52_29085.
- Nicotinamide-beta-riboside <=> Nicotinamide. Nicotinamide-beta-riboside + Orthophosphate <=> Nicotinamide + alpha-D-Ribose 1-phosphate (R02294, EC 2.4.2.1). Catalysed by purine-nucleoside phosphorylase: D7D52_15570.

The pathway described above: Nicotinate and nicotinamide metabolism - Nocardia yunnanensis
KEGG pathway nyu00760
Class: Metabolism > Metabolism of cofactors and vitamins

## Modules complete in this genome
- NAD biosynthesis, aspartate => quinolinate => NAD (M00115)
